Organism: Canis lupus familiaris

Ligands in cell-cell communication lists:
ADAM12: listed by ConnectomeDB2025; inferred from the human pair; PMID 10944520
ADAM15: listed by ConnectomeDB2025; inferred from the human pair; PMID 10944520, 9914169
ADAM17: listed by ConnectomeDB2025; inferred from the human pair; PMID 14970227, 23888051
ADAM2: listed by ConnectomeDB2025; inferred from the human pair; PMID 10518536, 9889149
ADAM28: listed by ConnectomeDB2025; inferred from the human pair; PMID 11724793
ADAM9: listed by ConnectomeDB2025; inferred from the human pair; PMID 10825303, 15361064
AGGF1: listed by ConnectomeDB2025; inferred from the human pair; PMID 34551592
AGRN: listed by ConnectomeDB2025; inferred from the human pair; PMID 9367446
ANGPT1 (Angiopoietin-1): listed by ConnectomeDB2025; inferred from the human pair; PMID 15690488, 15781448, 19379779
ANGPT2 (Angiopoietin-2): listed by ConnectomeDB2025; inferred from the human pair; PMID 16424009, 25635707
ANGPTL2: listed by ConnectomeDB2025; inferred from the human pair; PMID 29074299
ANGPTL4: listed by ConnectomeDB2025; inferred from the human pair; PMID 20952587
CANT1: listed by ConnectomeDB2025; inferred from the human pair; PMID 9501082
CCN2: listed by ConnectomeDB2025; inferred from the human pair; PMID 21771732
CCN3: listed by ConnectomeDB2025; inferred from the human pair; PMID 12695522
CCN4: listed by ConnectomeDB2025; inferred from the human pair; PMID 29330021
CD14: listed by ConnectomeDB2025; inferred from the human pair; PMID 17274987
CD40LG (CD40 ligand): listed by ConnectomeDB2025; inferred from the human pair; PMID 22461623, 33571526
CDH1 (Cadherin-1): listed by ConnectomeDB2025; inferred from the human pair; PMID 12392763
CHAD: listed by ConnectomeDB2025; inferred from the human pair; PMID 9281592
CLEC11A: listed by ConnectomeDB2025; inferred from the human pair; PMID 30632962
COL10A1: listed by ConnectomeDB2025; inferred from the human pair; PMID 38866293
COL11A1: listed by ConnectomeDB2025; inferred from the human pair; PMID 36233024
COL11A2: listed by ConnectomeDB2025; inferred from the human pair; PMID 36233024
COL13A1: listed by ConnectomeDB2025; inferred from the human pair; PMID 33306155
COL18A1: listed by ConnectomeDB2025; inferred from the human pair; PMID 12682293
COL1A1 (Collagen alpha-1(I) chain): listed by ConnectomeDB2025; inferred from the human pair; PMID 10464311, 31987794
COL1A2 (Collagen alpha-2(I) chain): listed by ConnectomeDB2025; inferred from the human pair; PMID 10464311, 31987794
COL2A1: listed by ConnectomeDB2025; inferred from the human pair; PMID 30854241, 7520045, 9685391
COL3A1: listed by ConnectomeDB2025; inferred from the human pair; PMID 14970208
COL4A1: listed by ConnectomeDB2025; inferred from the human pair; PMID 10381815, 8223488
COL4A2: listed by ConnectomeDB2025; inferred from the human pair; PMID 10381815, 12123670
COL4A3: listed by ConnectomeDB2025; inferred from the human pair; PMID 10381815, 12682293
COL4A4: listed by ConnectomeDB2025; inferred from the human pair; PMID 10381815, 12123670
COL4A5 (Collagen alpha-5(IV) chain): listed by ConnectomeDB2025; inferred from the human pair; PMID 10381815
COL4A6: listed by ConnectomeDB2025; inferred from the human pair; PMID 10381815, 12123670
COL5A1: listed by ConnectomeDB2025; inferred from the human pair; PMID 14970208
COL8A1: listed by ConnectomeDB2025; inferred from the human pair; PMID 39732719
COL8A2: listed by ConnectomeDB2025; inferred from the human pair; PMID 39732719
CSPG4: listed by ConnectomeDB2025; inferred from the human pair; PMID 15181153
CX3CL1: listed by ConnectomeDB2025; inferred from the human pair; PMID 23125415
CXCL12: listed by ConnectomeDB2025; inferred from the human pair; PMID 29301984
F13A1: listed by ConnectomeDB2025; inferred from the human pair; PMID 10816592
FBLN1: listed by ConnectomeDB2025; inferred from the human pair; PMID 2527614
FBN1: listed by ConnectomeDB2025; inferred from the human pair; PMID 20686071
FGA (Fibrinogen alpha chain (Fragment)): listed by ConnectomeDB2025; inferred from the human pair; PMID 11011154
FN1 (Fibronectin (Fragment)): listed by ConnectomeDB2025; inferred from the human pair; PMID 18599809, 26318455, 33962943, 36812915
HSPG2: listed by ConnectomeDB2025; inferred from the human pair; PMID 24509440, 9431988
ICAM4: listed by ConnectomeDB2025; inferred from the human pair; PMID 11435317
ICAM5: listed by ConnectomeDB2025; inferred from the human pair; PMID 23015592
IL1B (Interleukin-1 beta): listed by ConnectomeDB2025; inferred from the human pair; PMID 29030430
JAM2: listed by ConnectomeDB2025; inferred from the human pair; PMID 12070135
L1CAM: listed by ConnectomeDB2025; inferred from the human pair; PMID 8557754, 9396761
LAMA1: listed by ConnectomeDB2025; inferred from the human pair; PMID 11278916, 16413178, 9688542
LAMA2: listed by ConnectomeDB2025; inferred from the human pair; PMID 11278916, 16413178
LAMA3: listed by ConnectomeDB2025; inferred from the human pair; PMID 12123670, 16413178, 2032285
LAMA4: listed by ConnectomeDB2025; inferred from the human pair; PMID 10585296, 12454288
LAMA5: listed by ConnectomeDB2025; inferred from the human pair; PMID 10194432, 16413178, 9624186
LAMB1: listed by ConnectomeDB2025; inferred from the human pair; PMID 10585296, 11278916, 16413178, 9624186
LAMB2: listed by ConnectomeDB2025; inferred from the human pair; PMID 16413178
LAMB3: listed by ConnectomeDB2025; inferred from the human pair; PMID 12123670, 16413178
LAMC1: listed by ConnectomeDB2025; inferred from the human pair; PMID 10585296, 11278916, 16413178, 9624186
LAMC2: listed by ConnectomeDB2025; inferred from the human pair; PMID 16413178, 9624186
LGALS1: listed by ConnectomeDB2025; inferred from the human pair; PMID 14550305
LGALS3 (Galectin-3): listed by ConnectomeDB2025; inferred from the human pair; PMID 38793619
LGALS8: listed by ConnectomeDB2025; inferred from the human pair; PMID 10852818
MATN1: listed by ConnectomeDB2025; inferred from the human pair; PMID 10196235
MDK: listed by ConnectomeDB2025; inferred from the human pair; PMID 15466886
MFGE8: listed by ConnectomeDB2025; inferred from the human pair; PMID 27092791, 34041925
MIA: listed by ConnectomeDB2025; inferred from the human pair; PMID 16517605
NID1: listed by ConnectomeDB2025; inferred from the human pair; PMID 1527019
NPNT: listed by ConnectomeDB2025; inferred from the human pair; PMID 11470831
NTN4: listed by ConnectomeDB2025; inferred from the human pair; PMID 21799154
PLAUR: listed by ConnectomeDB2025; inferred from the human pair; PMID 11053440
PLG (Plasminogen): listed by ConnectomeDB2025; inferred from the human pair; PMID 15247268
RELN: listed by ConnectomeDB2025; inferred from the human pair; PMID 10939329
SEMA7A: listed by ConnectomeDB2025; inferred from the human pair; PMID 17377534
SPON2: listed by ConnectomeDB2025; inferred from the human pair; PMID 16917498, 29440144
SPP1: listed by ConnectomeDB2025; inferred from the human pair; PMID 16005200, 19417209, 35414038, 39721032, 7592829
SVEP1: listed by ConnectomeDB2025; inferred from the human pair; PMID 35802072
TGFB1 (Transforming growth factor beta-1 proprotein): listed by ConnectomeDB2025; inferred from the human pair; PMID 12415008
TGFB3: listed by ConnectomeDB2025; inferred from the human pair; PMID 12415008
TGM2: listed by ConnectomeDB2025; inferred from the human pair; PMID 10684262
THBS1: listed by ConnectomeDB2025; inferred from the human pair; PMID 10196234, 12909644, 14699013
THBS2: listed by ConnectomeDB2025; inferred from the human pair; PMID 12909644, 14699013
THBS4: listed by ConnectomeDB2025; inferred from the human pair; PMID 32567740
THY1: listed by ConnectomeDB2025; inferred from the human pair; PMID 25216363, 31672942
TIMP1 (Metalloproteinase inhibitor 1): listed by ConnectomeDB2025; inferred from the human pair; PMID 16917503
TIMP2 (Metalloproteinase inhibitor 2): listed by ConnectomeDB2025; inferred from the human pair; PMID 12887919, 16326706
TNC: listed by ConnectomeDB2025; inferred from the human pair; PMID 14715956, 29259017, 7693733, 9219848
VCAM1 (Vascular cell adhesion protein 1): listed by ConnectomeDB2025; inferred from the human pair; PMID 11751331, 1689216, 9235944
VCAN: listed by ConnectomeDB2025; inferred from the human pair; PMID 11805102
VEGFA (Vascular endothelial growth factor A): listed by ConnectomeDB2025; inferred from the human pair; PMID 17363377
VEGFC: listed by ConnectomeDB2025; inferred from the human pair; PMID 15590642
VEGFD: listed by ConnectomeDB2025; inferred from the human pair; PMID 15590642
VTN: listed by ConnectomeDB2025; inferred from the human pair; PMID 7559467
VWF (von Willebrand factor): listed by ConnectomeDB2025; inferred from the human pair; PMID 10816592

Receptor: ITGB1